UDP-alpha-D-glucuronate biosynthesis in Roseburia hominis A2-183

Class: Nucleotide-sugar biosynthesis. Proteins placed by automatic annotation (unreviewed entries).

Sub-pathway: UDP-alpha-D-glucuronate from UDP-alpha-D-glucose
Step 1 of 1: UDP-glucose 6-dehydrogenase (EC 1.1.1.22). Genes: RHOM_03120 (G2T0R4)
  UDP-alpha-D-glucose + 2 NAD(+) + H2O = UDP-alpha-D-glucuronate + 2 NADH + 3 H(+) [RHEA:23596]
